Organism: Azotobacter vinelandii DJ. Proteins placed by automatic annotation (unreviewed entries).

Member: GDP-mannose 6-dehydrogenase (EC 1.1.1.132). Genes: algD (Avin_10970, C1DP96)
  GDP-alpha-D-mannose + 2 NAD(+) + H2O = GDP-alpha-D-mannuronate + 2 NADH + 3 H(+) [RHEA:21728]
Member: mannuronan 5-epimerase (EC 5.1.3.37). Genes: algY (Avin_49400, C1DL42), algE3 (Avin_51170, C1DMC4), algE2 (Avin_51180, C1DMC5), algE1 (Avin_51190, C1DMC6), algE4 (Avin_51200, C1DMC7), algE6 (Avin_51230, C1DMC8), algE7 (Avin_51250, C1DMD0), algG (Avin_10920, C1DP91), algE5 (Avin_33710, C1DPV0)
  [(1->4)-beta-D-mannuronosyl](n) = [alginate](n) [RHEA:45572]
Other members. Genes: algF (Avin_10870, C1DP86), algV (Avin_10880, C1DP87), algI (Avin_10890, C1DP88), algX (Avin_10910, C1DP90)

Pathway: alginate biosynthesis (glycan biosynthesis) in Azotobacter vinelandii DJ.
